Phenylalanine metabolism - Beggiatoa leptomitoformis
KEGG pathway blep00360
Organism: Beggiatoa leptomitoformis (Prokaryotes > Bacteria > other Gammaproteobacteria > Beggiatoa)
Projected from a reference pathway through KEGG orthologs, so not all of it need apply to this organism.
Class: Metabolism > Amino acid metabolism

## Reactions
  5-Carboxy-2-pentenoyl-CoA => (3S)-3-Hydroxyadipyl-CoA. 5-Carboxy-2-pentenoyl-CoA + H2O <=> (3S)-3-Hydroxyadipyl-CoA (R06942, EC 4.2.1.17). Catalysed by enoyl-CoA hydratase: AL038_12545.
  Phenylpyruvate <=> L-Phenylalanine. L-Phenylalanine + 2-Oxoglutarate <=> Phenylpyruvate + L-Glutamate (R00694, EC 2.6.1.1, 2.6.1.9). Catalysed by aspartate aminotransferase: AL038_02135; histidinol-phosphate aminotransferase: AL038_11530, AL038_14300.
  D-Phenylalanine <=> Phenylpyruvate. D-Phenylalanine + 2-Oxoglutarate <=> Phenylpyruvate + D-Glutamate (R01582, EC 2.6.1.21). Catalysed by D-alanine transaminase: dat (AL038_04480).
  L-Phenylalanine => 2-Phenylacetamide. L-Phenylalanine + Oxygen <=> 2-Phenylacetamide + CO2 (R00698, EC 1.11.1.21). Catalysed by catalase-peroxidase: katG (AL038_12720).
